Basal cell carcinoma - Lipotes vexillifer (Yangtze River dolphin)
KEGG pathway lve05217
Organism: Lipotes vexillifer (Yangtze River dolphin) (Eukaryotes > Animals > Mammals > Artiodactyla)
Projected from a reference pathway through KEGG orthologs, so not all of it need apply to this organism.
Class: Human Diseases > Cancer: specific types

[Interactions and regulation (reference wiring, genes placed by orthology)]
SHH inhibits PTCH1.
TP53 has lost its interaction with CDKN1A, GADD45G/GADD45A/GADD45B, BAX, BAK1, DDB2 and POLK.
SMO activates SUFU.
SUFU has lost its interaction with GLI1/GLI2/GLI3.
GLI1/GLI2/GLI3 induces expression of BMP2/BMP4, HHIP, GLI1, PTCH1/PTCH2 and WNT2 group (WNT2, WNT2B, WNT3, WNT3A, WNT4, WNT5A, WNT5B, WNT6, WNT7A, WNT7B, WNT8B, WNT8A, WNT9B, WNT9A, WNT10B, WNT10A, WNT11, WNT16, WNT1).
WNT2 group activates FZD3 group (FZD3, FZD4, FZD5, FZD8, FZD6, FZD1, FZD7, FZD9, FZD10, 103076632 [FZD2]).
FZD3 group activates DVL2/DVL3/DVL1.
DVL2/DVL3/DVL1 inhibits GSK3B.
GSK3B inhibits CTNNB1.
CTNNB1 activates TCF7 group (TCF7, TCF7L1, TCF7L2, LEF1).
KIF7 binds SUFU.

[Genes]
WNT2 (103089326): protein Wnt-2 [K00182]
WNT2B (103089709): protein Wnt-2b [K00182]
WNT3 (103081536): proto-oncogene Wnt-3 [K00312]
WNT3A (103087738): protein Wnt-3a [K00312]
WNT4 (103087836): protein Wnt-4 isoform X1 [K00408]
WNT5A (103070287): protein Wnt-5a-like isoform X1 [K00444]
WNT5B (103086235): protein Wnt-5b [K00444]
WNT6 (103079243): protein Wnt-6 [K00445]
WNT7A (103068582): protein Wnt-7a [K00572]
WNT7B (103083305): protein Wnt-7b isoform X1 [K00572]
WNT8B (103086715): protein Wnt-8b [K00714]
WNT8A (103091305): protein Wnt-8a [K00714]
WNT9B (103081263): protein Wnt-9b [K01064]
WNT9A (103087468): protein Wnt-9a [K01064]
WNT10B (103078356): protein Wnt-10b [K01357]
WNT10A (103078970): protein Wnt-10a [K01357]
WNT11 (103091035): protein Wnt-11 [K01384]
WNT16 (103085163): protein Wnt-16 [K01558]
APC (103083467): adenomatous polyposis coli protein isoform X1 [K02085]
APC2 (103084983): adenomatous polyposis coli protein 2 [K02085]
CTNNB1 (103078301): catenin beta-1 isoform X1 [K02105]
AXIN1 (103085333): axin-1 [K02157]
BAX (103084066): apoptosis regulator BAX isoform X1 [K02159]
103076632: frizzled-2-like [K02235]
FZD3 (103079251): frizzled-3 [K02329]
DVL2 (103078766): segment polarity protein dishevelled homolog DVL-2 [K02353]
DVL3 (103082466): segment polarity protein dishevelled homolog DVL-3 isoform X1 [K02353]
DVL1 (103086975): segment polarity protein dishevelled homolog DVL-1 isoform X1 [K02353]
FZD4 (103086596): frizzled-4 [K02354]
FZD5 (103087849): frizzled-5 [K02375]
FZD8 (103088051): LOW QUALITY PROTEIN: frizzled-8 [K02375]
FZD6 (103074920): frizzled-6 isoform X1 [K02376]
FZD1 (103086341): frizzled-1 [K02432]
FZD7 (103091081): frizzled-7 [K02432]
TCF7 (103074150): transcription factor 7 [K02620]
FZD9 (103080648): frizzled-9 [K02842]
FZD10 (103081501): LOW QUALITY PROTEIN: frizzled class receptor 10 [K02842]
GSK3B (103074757): glycogen synthase kinase-3 beta isoform X1 [K03083; EC 2.7.11.26]
WNT1 (103078640): proto-oncogene Wnt-1 [K03209]
POLK (103080788): DNA polymerase kappa [K03511; EC 2.7.7.7]
AXIN2 (103072027): axin-2 [K04385]
GADD45G (103079241): growth arrest and DNA damage-inducible protein GADD45 gamma [K04402]
GADD45A (103080866): growth arrest and DNA damage-inducible protein GADD45 alpha isoform X1 [K04402]
GADD45B (103089793): growth arrest and DNA damage-inducible protein GADD45 beta [K04402]
TP53 (103089875): cellular tumor antigen p53 isoform X1 [K04451]
TCF7L1 (103069353): transcription factor 7-like 1 [K04490]
TCF7L2 (103068781): transcription factor 7-like 2 [K04491]
LEF1 (103068879): lymphoid enhancer-binding factor 1 isoform X1 [K04492]
BMP4 (103072786): bone morphogenetic protein 4 isoform X1 [K04662]
PTCH1 (103086592): patched 1 [K06225]
SMO (103088966): smoothened homolog [K06226]
SUFU (103079378): suppressor of fused [K06229]
GLI3 (103090801): transcriptional activator GLI3 [K06230]
HHIP (103084252): hedgehog interacting protein [K06231]
CDKN1A (103080733): cyclin-dependent kinase inhibitor 1 isoform X1 [K06625]
DDB2 (103079116): DNA damage-binding protein 2 isoform X1 [K10140]
PTCH2 (103071998): patched 2 [K11101]
SHH (103077728): LOW QUALITY PROTEIN: sonic hedgehog protein [K11988]
BAK1 (103069848): Bcl-2 homologous antagonist/killer [K14021]
GLI1 (103069610): zinc finger protein GLI1 isoform X1 [K16797]
GLI2 (103078067): zinc finger protein GLI2 [K16798]
KIF7 (103090991): kinesin family member 7 [K18806]
BMP2 (103070700): bone morphogenetic protein 2 [K21283]
